Organism: Arabidopsis thaliana

Receptors in cell-cell communication lists:
ANX1 (Receptor-like protein kinase ANXUR1): listed by PlantPhoneDB; from orthologs
ANX2 (Receptor-like protein kinase ANXUR2): listed by PlantPhoneDB; from orthologs
AT2G21480: listed by PlantPhoneDB; from orthologs
AT2G23200: listed by PlantPhoneDB; from orthologs
AT2G39360: listed by PlantPhoneDB; from orthologs
AT4G39110: listed by PlantPhoneDB; from orthologs
AT5G24010: listed by PlantPhoneDB; from orthologs
AT5G38990: listed by PlantPhoneDB; from orthologs
AT5G39000: listed by PlantPhoneDB; from orthologs
AT5G39020: listed by PlantPhoneDB; from orthologs
AT5G39030: listed by PlantPhoneDB; from orthologs
AT5G61350: listed by PlantPhoneDB; from orthologs
FER (Receptor-like protein kinase FERONIA): listed by PlantPhoneDB; from orthologs
HERK1 (Receptor-like protein kinase HERK 1): listed by PlantPhoneDB; from orthologs
HERK2: listed by PlantPhoneDB; from orthologs
THE1 (Receptor-like protein kinase THESEUS 1): listed by PlantPhoneDB; from orthologs

Ligand: MPK3
Protein name: Mitogen-activated protein kinase 3